EMBL GEMs Pseudovibrio axinellae DSM 24994: Citric Acid Cycle
Organism: Pseudovibrio axinellae DSM 24994
11 reactions and 13 genes.
The model file names no subsystems; reactions are grouped by the subsystem or pathway that their identifiers have in BiGG, VMH, KEGG or MetaCyc, so a group may be only a fragment of its pathway.

1. Oxoglutarate dehydrogenase (dihydrolipoamide S-succinyltransferase) (AKGDb), EC 2.3.1.61
   CoA + S Succinyldihydrolipoamide → Succinyl-CoA + Dihydrolipoamide  (cytosol)
   Genes: WP_068004350.1

2. Succinyl-CoA synthetase (ADP-forming) (SUCOAS), EC 6.2.1.5
   ATP + CoA + Succinate ⇌ ADP + Phosphate + Succinyl-CoA  (cytosol)
   Genes: WP_068004356.1 and WP_068004358.1

3. Fumarase (FUM), EC 4.2.1.2
   Fumarate + H2O ⇌ L-Malate  (cytosol)
   Genes: WP_068006800.1 or WP_068010233.1

4. Malate dehydrogenase (MDH), EC 1.1.1.37
   L-Malate + NAD+ ⇌ H+ + NADH + Oxaloacetate  (cytosol)
   Genes: WP_068004361.1 or WP_068005092.1

5. Citrate synthase (CS), EC 2.3.3.3
   Acetyl-CoA + H2O + Oxaloacetate → Citrate + CoA + H+  (cytosol)
   Genes: WP_068001142.1 or WP_068003527.1

6. Aconitase (ACONT), EC 4.2.1.3
   Citrate ⇌ Isocitrate  (cytosol)
   Genes: WP_068001388.1

7. Aconitase (half-reaction B, Isocitrate hydro-lyase) (ACONTb), EC 4.2.1.3
   Cis-Aconitate + H2O ⇌ Isocitrate  (cytosol)
   Genes: WP_068001388.1

8. Isocitrate dehydrogenase (NADP) (ICDHyr), EC 1.1.1.42
   Isocitrate + NADP+ ⇌ 2-Oxoglutarate + CO2 + NADPH  (cytosol)
   Genes: WP_068002021.1

9. Aconitase (half-reaction A, Citrate hydro-lyase) (ACONTa), EC 4.2.1.3
   Citrate ⇌ Cis-Aconitate + H2O  (cytosol)
   Genes: WP_068001388.1

10. Citrate lyase (CITL), EC 4.1.3.6
   Citrate → Acetate + Oxaloacetate  (cytosol)
   Genes: WP_068009030.1

11. Succinate dehydrogenase (SUCD1), EC 1.3.5.1
   FADH2 + Fumarate → FAD + Succinate  (cytosol)
   Genes: WP_068011077.1